Organism: Setaria viridis
Source: MapMan bin assignment (PLAZA 5.0)

Genes assigned to this bin (1):
- LOC117850158 (uncharacterized LOC117850158)

MapMan bin: Chromatin organisation > post-translational histone modification > histone acetylation > NuA4 histone acetyltransferase complex > TINTIN module > component EAF7
Identifier: 12.3.1.1.3.1
Parent bin: Chromatin organisation > post-translational histone modification > histone acetylation > NuA4 histone acetyltransferase complex > TINTIN module
